EMBL GEMs Planktothrix serta PCC 8927: Threonine and Lysine Metabolism
Organism: Planktothrix serta PCC 8927
11 reactions and 13 genes.
The model file names no subsystems; reactions are grouped by the subsystem or pathway that their identifiers have in BiGG, VMH, KEGG or MetaCyc, so a group may be only a fragment of its pathway.

reaction | equation | compartment | EC | gene rule | PMID
ASPK: Aspartate kinase | L-Aspartate + ATP ⇌ 4-Phospho-L-aspartate + ADP | cytosol | 2.7.2.4 | WP_083625564.1 | -
DHDPS: Dihydrodipicolinate synthase | L-Aspartate 4-semialdehyde + Pyruvate → 2,3-Dihydrodipicolinate + H+ + 2 H2O | cytosol | - | WP_083618203.1 | -
DHDPRy: Dihydrodipicolinate reductase (NADPH) | 2,3-Dihydrodipicolinate + H+ + NADPH → NADP+ + 2,3,4,5-Tetrahydrodipicolinate | cytosol | 1.3.1.26 | WP_083626703.1 | -
THDPS: Tetrahydrodipicolinate succinylase | H2O + Succinyl-CoA + 2,3,4,5-Tetrahydrodipicolinate → CoA + N-Succinyl-2-L-amino-6-oxoheptanedioate | cytosol | 2.3.1.117 | WP_083625140.1 | -
SDPTA: Succinyldiaminopimelate transaminase | 2-Oxoglutarate + N-Succinyl-LL-2,6-diaminoheptanedioate ⇌ L-Glutamate + N-Succinyl-2-L-amino-6-oxoheptanedioate | cytosol | 2.6.1.17 | WP_083617672.1 or WP_083620826.1 or WP_083624947.1 | -
HSK: Homoserine kinase | ATP + L-Homoserine → ADP + H+ + O-Phospho-L-homoserine | cytosol | 2.7.1.39 | WP_083625719.1 | -
THRS: Threonine synthase | H2O + O-Phospho-L-homoserine → Phosphate + L-Threonine | cytosol | 4.2.3.1 | WP_083618072.1 or WP_083618197.1 | -
SDPDS: Succinyl-diaminopimelate desuccinylase | H2O + N-Succinyl-LL-2,6-diaminoheptanedioate → LL-2,6-Diaminoheptanedioate + Succinate | cytosol | 3.5.1.18 | - | -
DAPE: Diaminopimelate epimerase | LL-2,6-Diaminoheptanedioate ⇌ Meso-2,6-Diaminoheptanedioate | cytosol | 5.1.1.7 | WP_083626639.1 | -
DAPDC: Diaminopimelate decarboxylase | Meso-2,6-Diaminoheptanedioate + H+ → CO2 + L-Lysine | cytosol | 4.1.1.20 | WP_083617884.1 | -
LYSDC: Lysine decarboxylase | H+ + L-Lysine → 1,5-Diaminopentane + CO2 | cytosol | 4.1.1.18 | WP_083616665.1 | -